Purine nucleotide biosynthesis in Xenorhabdus ishibashii

Class: Purine metabolism. Proteins placed by automatic annotation (unreviewed entries).

Other members. Genes: purR (Xish_03555, A0A2D0KAD8)
